Folate biosynthesis in Anaerotignum propionicum DSM 1682 X2

Genome GCF_001561955.1 (Clostridia); 3 of 9 orthologous groups present.

- NIF3, GTP cyclohydrolase II (COG0327; EC 3.5.4.16): CPRO_RS00695 (WP_066046726.1, 374 aa)
  GTP + H2O = 7,8-dihydroneopterin 3'-triphosphate + formate + H(+)
- FolC, Folylpolyglutamate synthase/Dihydrofolate synthase (COG0285; EC 6.3.2.12;EC 6.3.2.17): CPRO_RS10625 (WP_066051515.1, 431 aa)
  7,8-dihydropteroate + L-glutamate + ATP = 7,8-dihydrofolate + ADP + phosphate + H(+); (6S)-5,6,7,8-tetrahydrofolyl-(gamma-L-Glu)(n) + L-glutamate + ATP = (6S)-5,6,7,8-tetrahydrofolyl-(gamma-L-Glu)(n+1) + ADP + phosphate + H(+)
- FolA, Dihydrofolate reductase (COG0262; EC 1.5.1.3): CPRO_RS00975 (WP_066046821.1, 162 aa)
  (6S)-5,6,7,8-tetrahydrofolate + NADP(+) = 7,8-dihydrofolate + NADPH + H(+)
Not found in this genome: FolE (COG0302), FolE2 (COG1469), PhoA (COG1785), FolB (COG1539), FolK (COG0801), FolP (COG0294)
